Pathway: beta-Alanine metabolism - Malus sylvestris (European crab apple)
KEGG pathway msyl00410
Organism: Malus sylvestris (European crab apple) (Eukaryotes > Plants > Eudicots > Rose family)
Derived from the reference map by orthology, which does not show that the pathway is active here.
Class: Metabolism > Metabolism of other amino acids

Pyrimidine degradation, uracil => beta-alanine, thymine => 3-aminoisobutanoate (module M00046, complete in this genome):
1. Uracil <=> 5,6-Dihydrouracil. 5,6-Dihydrouracil + NADP+ <=> Uracil + NADPH + H+ (R00978, EC 1.3.1.2). Catalysed by dihydropyrimidine dehydrogenase (NADP+): 126626756, 126599834.
2. 5,6-Dihydrouracil <=> 3-Ureidopropionate. 5,6-Dihydrouracil + H2O <=> 3-Ureidopropionate (R02269, EC 3.5.2.2). Catalysed by dihydropyrimidinase: PYD2 (126615841).
3. 3-Ureidopropionate <=> beta-Alanine. 3-Ureidopropionate + H2O <=> beta-Alanine + CO2 + Ammonia (R00905, EC 3.5.1.6). Catalysed by beta-ureidopropionase: 126586522.
4. New starting compound: Thymine => (R)-5,6-Dihydrothymine. (R)-5,6-Dihydrothymine + NADP+ <=> Thymine + NADPH + H+ (R01415, EC 1.3.1.2). Catalysed by dihydropyrimidine dehydrogenase (NADP+): 126626756, 126599834.
5. (R)-5,6-Dihydrothymine => (R)-3-Ureidoisobutyrate. (R)-5,6-Dihydrothymine + H2O <=> (R)-3-Ureidoisobutyrate (R03055, EC 3.5.2.2). Catalysed by dihydropyrimidinase: PYD2.
6. (R)-3-Ureidoisobutyrate => (R)-3-Amino-2-methylpropanoate. (R)-3-Ureidoisobutyrate + H2O <=> (R)-3-Amino-2-methylpropanoate + CO2 + Ammonia (R04666, EC 3.5.1.6). Catalysed by beta-ureidopropionase: 126586522.

Malonate semialdehyde pathway, propanoyl-CoA => acetyl-CoA (module M00013, partly present):
1. Propanoyl-CoA <=> Propenoyl-CoA. Propanoyl-CoA + Oxygen <=> Propenoyl-CoA + Hydrogen peroxide (R12356, EC 1.3.3.6). Catalysed by acyl-CoA oxidase: LOC126597486 (126597486), LOC126610360 (126610360), LOC126604241 (126604241), LOC126619404 (126619404), LOC126620013 (126620013), LOC126623032 (126623032).
2. Propenoyl-CoA <=> 3-Hydroxypropionyl-CoA. 3-Hydroxypropionyl-CoA <=> Propenoyl-CoA + H2O (R03045, EC 4.2.1.17). Catalysed by enoyl-CoA hydratase: ECHIA (126608142).
3. 3-Hydroxypropionyl-CoA <=> 3-Hydroxypropanoate. 3-Hydroxypropanoate + CoA <=> 3-Hydroxypropionyl-CoA + H2O (R03158, EC 3.1.2.4). Catalysed by 3-hydroxyisobutyryl-CoA hydrolase: LOC126611082 (126611082), LOC126627673 (126627673), 126628791, 126630202, LOC126630395 (126630395), LOC126631679 (126631679), LOC126604749 (126604749), LOC126595664 (126595664), LOC126581881 (126581881).
4. 3-Hydroxypropanoate <=> 3-Oxopropanoate. 3-Hydroxypropanoate + NAD+ <=> 3-Oxopropanoate + NADH + H+ (R01608, EC 1.1.1.59). Catalysed by 3-hydroxyisobutyrate/3-hydroxypropionate dehydrogenase: 126624827.
5. 3-Oxopropanoate => Acetyl-CoA. 3-Oxopropanoate + CoA + NAD+ <=> Acetyl-CoA + CO2 + NADH + H+ (R00705, EC 1.2.1.18, 1.2.1.27). Catalysed by malonate-semialdehyde dehydrogenase (acetylating) / methylmalonate-semialdehyde dehydrogenase: 126604166, ALDH6B2 (126582090). Alternatively: 3-Oxopropanoate + CoA + NADP+ <=> Acetyl-CoA + CO2 + NADPH + H+ (R00706, EC 1.2.1.18). Catalysed by malonate-semialdehyde dehydrogenase (acetylating) / methylmalonate-semialdehyde dehydrogenase: 126604166, ALDH6B2.

Further reactions:
  beta-Alanine => Pantothenate. ATP + (R)-Pantoate + beta-Alanine <=> AMP + Diphosphate + Pantothenate (R02473, EC 6.3.2.1). Catalysed by pantoate--beta-alanine ligase: 126586185.
  L-Aspartate => beta-Alanine. L-Aspartate <=> beta-Alanine + CO2 (R00489, EC 4.1.1.15). Catalysed by glutamate decarboxylase: 126626324, 126599931, 126634280, 126634281, 126606622.
  Malonyl-CoA => Acetyl-CoA. Malonyl-CoA <=> Acetyl-CoA + CO2 (R00233, EC 4.1.1.9). Catalysed by malonyl-CoA decarboxylase: 126624211.
  Spermine => Spermidine + 3-Aminopropanal. Spermine + Oxygen + H2O <=> Spermidine + 3-Aminopropanal + Hydrogen peroxide (R09076, EC 1.5.3.16, 1.5.3.17). Catalysed by spermine oxidase: 126605093, 126605655; polyamine oxidase: 126628380, 126589045; polyamine oxidase: 126583428, 126611129, 126612521, 126582117.
  3-Aminopropanal => beta-Alanine. 3-Aminopropanal + NAD+ + H2O <=> beta-Alanine + NADH + H+ (R00904, EC 1.2.1.3). Catalysed by aldehyde dehydrogenase (NAD+): 126626217, 126585977, 126600749, 126602230, 126602231, 126603976, 126604064, 126632808, 126595990; aldehyde dehydrogenase family 7 member A1: 126604407, 126607185.
  Spermidine => 1,3-Diaminopropane + 4-Aminobutyraldehyde. Spermidine + Oxygen + H2O <=> 1,3-Diaminopropane + 4-Aminobutyraldehyde + Hydrogen peroxide (R01914, EC 1.5.3.14). Catalysed by polyamine oxidase: 126628380, 126589045.
  4-Aminobutyraldehyde => 4-Aminobutanoate. 4-Aminobutyraldehyde + NAD+ + H2O <=> 4-Aminobutanoate + NADH + H+ (R02549, EC 1.2.1.3). Catalysed by aldehyde dehydrogenase (NAD+): 126626217, 126585977, 126600749, 126602230, 126602231, 126603976, 126604064, 126632808, 126595990; aldehyde dehydrogenase family 7 member A1: 126604407, 126607185.
  1,3-Diaminopropane => 3-Aminopropanal. 1,3-Diaminopropane + Oxygen + H2O <=> 3-Aminopropanal + Ammonia + Hydrogen peroxide (R03139, EC 1.4.3.21). Catalysed by primary-amine oxidase: LOC126597606 (126597606), LOC126600732 (126600732), LOC126627122 (126627122), LOC126591367 (126591367), LOC126606287 (126606287), LOC126607835 (126607835), AO1 (126596579).
  Spermidine => 3-Aminopropanal. Spermidine + Oxygen + H2O <=> Putrescine + 3-Aminopropanal + Hydrogen peroxide (R09077, EC 1.5.3.17). Catalysed by polyamine oxidase: 126583428, 126611129, 126612521, 126582117.

Compounds on the reference map, across all species:
Acetyl-CoA; L-Aspartate; Malonyl-CoA; beta-Alanine; Propanoyl-CoA; Uracil; L-Histidine; 3-Oxopropanoate; Spermidine; 4-Aminobutanoate; Malonate; Carnosine; 5,6-Dihydrouracil; 4-Aminobutyraldehyde; Spermine; Propynoate; Pantothenate; Propenoyl-CoA; 1,3-Diaminopropane; 3-Hydroxypropanoate; N-Acetyl-beta-alanine; beta-Alanyl-N(pi)-methyl-L-histidine; beta-Alanyl-CoA; 3-Ureidopropionate; D-4'-Phosphopantothenate; Quinolinate; beta-Alanyl-L-arginine; beta-Alanyl-L-lysine; 3-Aminopropanal; 3-Hydroxypropionyl-CoA; beta-Nitropropanoate; 3-Aminopropiononitrile

Modules complete in this genome:
  Pyrimidine degradation, uracil => beta-alanine, thymine => 3-aminoisobutanoate (M00046)

Related pathways:
  Fatty acid biosynthesis; Pyrimidine metabolism; Alanine, aspartate and glutamate metabolism; Arginine and proline metabolism; Cyanoamino acid metabolism; Propanoate metabolism; Pantothenate and CoA biosynthesis
